S-adenosyl-L-methionine biosynthesis in Duganella alba

Class: Amino-acid biosynthesis. Proteins placed by automatic annotation (unreviewed entries).

Sub-pathway: S-adenosyl-L-methionine from L-methionine
Step 1 of 1: methionine adenosyltransferase (EC 2.5.1.6). Genes: metK (GJ697_02665, A0A6L5QCA1)
  L-methionine + ATP + H2O = S-adenosyl-L-methionine + phosphate + diphosphate [RHEA:21080]
